Organism: Solanum tuberosum
Source: MapMan bin assignment (PLAZA 5.0)

Synthetase (1):
- LOC102594006 (probable GTP diphosphokinase CRSH, chloroplastic)

Bifunctional synthetase and hydrolase (1):
- LOC102595956 (probable GTP diphosphokinase RSH2, chloroplastic)

Hydrolase (1):
LOC102606017

MapMan bin: Multi-process regulation > ppGpp (hyperphosphorylated guanylate) signalling
Identifier: 27.13
Parent bin: Multi-process regulation
Child terms with annotated genes: Multi-process regulation > ppGpp (hyperphosphorylated guanylate) signalling > ppGpp synthetase (CRSH) (1); Multi-process regulation > ppGpp (hyperphosphorylated guanylate) signalling > bifunctional ppGpp synthetase and hydrolase (RSH) (1); Multi-process regulation > ppGpp (hyperphosphorylated guanylate) signalling > ppGpp hydrolase (RSH1) (1)
